Pentose phosphate pathway in Tranquillimonas rosea

Class: Carbohydrate degradation. Proteins placed by automatic annotation (unreviewed entries).

Sub-pathway: D-ribose 5-phosphate from D-ribulose 5-phosphate (non-oxidative stage)
Step 1 of 1: ribose-5-phosphate isomerase (EC 5.3.1.6). Genes: rpiA (SAMN04490244_11099, A0A1H9WDM7)
  aldehydo-D-ribose 5-phosphate = D-ribulose 5-phosphate [RHEA:14657]

Sub-pathway: D-glyceraldehyde 3-phosphate and beta-D-fructose 6-phosphate from D-ribose 5-phosphate and D-xylulose 5-phosphate (non-oxidative stage)
Step 2 of 3: transaldolase (EC 2.2.1.2). Genes: tal (SAMN04490244_108181, A0A1H9VXA3)
  D-sedoheptulose 7-phosphate + D-glyceraldehyde 3-phosphate = D-erythrose 4-phosphate + beta-D-fructose 6-phosphate [RHEA:17053]

Sub-pathway: D-ribulose 5-phosphate from D-glucose 6-phosphate (oxidative stage)
Step 1 of 3: glucose-6-phosphate dehydrogenase (NADP(+)) (EC 1.1.1.49); glucose-6-phosphate dehydrogenase [NAD(P)(+)] (EC 1.1.1.363). Genes: zwf (SAMN04490244_104184, A0A1H9THB7)
  D-glucose 6-phosphate + NADP(+) = 6-phospho-D-glucono-1,5-lactone + NADPH + H(+) [RHEA:15841]
Step 2 of 3: 6-phosphogluconolactonase (EC 3.1.1.31). Genes: pgl (SAMN04490244_104183, A0A1H9TH95)
  6-phospho-D-glucono-1,5-lactone + H2O = 6-phospho-D-gluconate + H(+) [RHEA:12556]
Step 3 of 3: phosphogluconate dehydrogenase (NADP(+)-dependent, decarboxylating) (EC 1.1.1.44). Genes: SAMN04490244_102376 (A0A1H9RN34)
  6-phospho-D-gluconate + NADP(+) = D-ribulose 5-phosphate + CO2 + NADPH [RHEA:10116]
